2585119.3 (emmamglass/ProbioticsAndWomensHealth): Valine, leucine and isoleucine degradation
Organism: Alistipes dispar
12 reactions and 8 genes.
The model file names no subsystems; reactions are grouped by the subsystem or pathway that their identifiers have in BiGG, VMH, KEGG or MetaCyc, so a group may be only a fragment of its pathway.
The model names genes by KEGG entries, such as ada:A5CPEGH6_11870. These are probably homologs, not this organism's own genes.

1. Valine Transaminase (rxn38055_c), EC 2.6.1.42, 2.6.1.6
   L-Valine + 2-Oxoglutarate <=> 3-Methyl-2-oxobutanoate + L-Glutamate  (cytosol)
   Genes: ada:A5CPEGH6_11870

2. Isoleucine Transaminase (rxn38053_c), EC 2.6.1.42
   L-Isoleucine + 2-Oxoglutarate <=> 3MOP + L-Glutamate  (cytosol)
   Genes: ada:A5CPEGH6_11870

3. BRANCHED-CHAINAMINOTRANSFERLEU-RXN (rxn38054_c), EC 2.6.1.42, 2.6.1.6, 2.6.1.67
   L-Leucine + 2-Oxoglutarate <=> 4MOP + L-Glutamate  (cytosol)
   Genes: ada:A5CPEGH6_11870

4. 3-methyl-2-oxobutanoate dehydrogenase, 4-Methyl-2-oxopentanoate transforming (rxn35554_c), EC 1.2.4.4
   TPP + H+ + 4MOP <=> 3-Methyl-1-hydroxybutyl-TPP + CO2  (cytosol)
   Genes: sta:STHERM_c19760

5. 3-methyl-2-oxobutanoate dehydrogenase, 3-Methyl-2-oxopentanoate transforming (rxn35553_c), EC 1.2.4.4
   TPP + H+ + 3MOP <=> 2-Methyl-1-hydroxybutyl-TPP + CO2  (cytosol)
   Genes: sta:STHERM_c19760

6. 3-methyl-2-oxobutanoate dehydrogenase (rxn35549_c), EC 1.2.4.4
   TPP + H+ + 3-Methyl-2-oxobutanoate <=> CO2 + 2-Methyl-1-hydroxypropyl-TPP  (cytosol)
   Genes: sta:STHERM_c19760

7. 3-methyl-2-oxobutanoate dehydrogenase, 2-Methyl-1-hydroxypropyl-ThPP transforming (rxn35551_c), EC 1.2.4.4
   2-Methyl-1-hydroxypropyl-TPP + Lipoamide <=> TPP + S-(2-Methylpropionyl)-dihydrolipoamide  (cytosol)
   Genes: sta:STHERM_c19760

8. (R)-Methylmalonyl-Coa Coa-Carbonylmutase (rxn20202_c), EC 5.4.99.2
   L-methylmalonyl-CoA <=> Succinyl-CoA  (cytosol)
   Genes: ada:A5CPEGH6_18230 or ada:A5CPEGH6_18220

9. (S)-Methylmalonate semialdehyde:NAD+ oxidoreductase (rxn32720_c), EC 1.2.1.3
   3-Oxo-2-methylpropanoate + H2O + NAD <=> Methylmalonate + NADH + 2 H+  (cytosol)
   Genes: ada:A5CPEGH6_12440

10. Methylmalonyl-Coa Epimerase (rxn01996_c), EC 5.1.99.1
   L-methylmalonyl-CoA <=> D-methylmalonyl-CoA  (cytosol)
   Genes: ada:A5CPEGH6_20300

11. Propionyl-Coa Carboxylase (rxn20619_c), EC 6.4.1.3
   Propionyl-CoA + ATP + H2CO3 => ADP + Phosphate + H+ + D-methylmalonyl-CoA  (cytosol)
   Genes: ceh:CEW89_19180

12. Isovaleryl-Coa Dehydrogenase (rxn27956_c), EC 1.3.8.4, 1.3.99.10, 1.3.99.3
   Isovaleryl-CoA + FAD <=> Dimethylacryloyl-CoA + FADH2  (cytosol)
   Genes: laj:A0128_11770

Genes: ada:A5CPEGH6_11870, ada:A5CPEGH6_18230, ada:A5CPEGH6_18220, ada:A5CPEGH6_12440, ada:A5CPEGH6_20300, ceh:CEW89_19180, laj:A0128_11770, sta:STHERM_c19760